# Lipoic acid metabolism - Streptococcus tangpeifui
KEGG pathway stag00785
Organism: Streptococcus tangpeifui (Prokaryotes > Bacteria > Bacilli > Streptococcus)
Genes are placed on KEGG's reference pathway by orthology. The organism may not use every step.
Only part of this genome's gene assignments is listed here.
Class: Metabolism > Metabolism of cofactors and vitamins

## Reactions
- [Dihydrolipoyllysine-residue acetyltransferase] S-acetyldihydrolipoyllysine => Acetyl-CoA + Enzyme N6-(dihydrolipoyl)lysine. Acetyl-CoA + Enzyme N6-(dihydrolipoyl)lysine <=> CoA + [Dihydrolipoyllysine-residue acetyltransferase] S-acetyldihydrolipoyllysine (R02569, EC 2.3.1.12). Catalysed by pyruvate dehydrogenase E2 component (dihydrolipoyllysine-residue acetyltransferase): ACFSN5_03230.
- Enzyme N6-(dihydrolipoyl)lysine <=> Enzyme N6-(lipoyl)lysine. Enzyme N6-(dihydrolipoyl)lysine + NAD+ <=> Enzyme N6-(lipoyl)lysine + NADH + H+ (R07618, EC 1.8.1.4). Catalysed by dihydrolipoyl dehydrogenase: lpdA (ACFSN5_03235).
- Dihydrolipoylprotein <=> Lipoylprotein. Dihydrolipoylprotein + NAD+ <=> Lipoylprotein + NADH + H+ (R03815, EC 1.8.1.4). Catalysed by dihydrolipoyl dehydrogenase: lpdA.
- (R)-Lipoate => Lipoyl-AMP. ATP + (R)-Lipoate <=> Diphosphate + Lipoyl-AMP (R07770, EC 6.3.1.20). Catalysed by lipoate---protein ligase: ACFSN5_03240.
- Octanoic acid => [Lipoyl-carrier protein E2]-N6-octanoyl-L-lysine. ATP + Octanoic acid + Lipoyl-carrier protein E2 <=> [Lipoyl-carrier protein E2]-N6-octanoyl-L-lysine + AMP + Diphosphate (R12429, EC 6.3.1.20). Catalysed by lipoate---protein ligase: ACFSN5_03240.
- (R)-Lipoate => Lipoylprotein. ATP + (R)-Lipoate + Glycine cleavage system H <=> Lipoylprotein + AMP + Diphosphate (R12433, EC 6.3.1.20). Catalysed by lipoate---protein ligase: ACFSN5_03240.
- Dihydrolipoate => Dihydrolipoyl-AMP. ATP + Dihydrolipoate <=> Dihydrolipoyl-AMP + Diphosphate (R12434). Catalysed by lipoate---protein ligase: ACFSN5_03240.
- (R)-Lipoate => Enzyme N6-(lipoyl)lysine. ATP + (R)-Lipoate + Lipoyl-carrier protein E2 <=> Enzyme N6-(lipoyl)lysine + AMP + Diphosphate (R12449, EC 6.3.1.20). Catalysed by lipoate---protein ligase: ACFSN5_03240.
